# Cell cycle organisation > organellar DNA replication > RNA primer removal > plastidial RNA exonuclease

Organism: Brassica oleracea
Source: MapMan bin assignment (PLAZA 5.0)

Genes assigned to this bin (1):
- BolC6t36287H

Identifier: 13.5.6.1
Parent bin: Cell cycle organisation > organellar DNA replication > RNA primer removal
